A KEGG organism pathway
Organism: Stigmatella aurantiaca (Prokaryotes > Bacteria > Myxococcota > Stigmatella)
Derived from the reference map by orthology, which does not show that the pathway is active here.

[Interactions and regulation (reference wiring, genes placed by orthology)]
  Orthophosphate is linked to STAUR_5626 [phoR] (relation type not given).
  STAUR_5626 [phoR] activates phoP group (phoP, phoP2, phoP1, phoB) by phosphorylation.
  Potassium cation activates kdpD.

[Genes]
  STAUR_5626: Sensor protein [K07636; EC 2.7.13.3]
  phoP (STAUR_0727): DNA-binding response regulator PhoP [K07657]
  phoP2 (STAUR_4909): DNA-binding response regulator PhoP2 [K07657]
  phoP1 (STAUR_5625): DNA-binding response regulator PhoP1 [K07657]
  phoB (STAUR_5628): Phosphate regulon transcriptional regulatory protein PhoB [K07657]
  STAUR_2154: alkaline phosphatase [K01113; EC 3.1.3.1]
  [EC:3.1.3.1]
  pstS (STAUR_3905): Phosphate ABC transporter, periplasmic phosphate-binding protein [K02040]
  STAUR_4174: Phosphate ABC transporter, periplasmic phosphate-binding protein [K02040]
  STAUR_5629: Phosphate ABC transporter, periplasmic phosphate-binding protein [K02040]
  STAUR_4711: Protease [K04771; EC 3.4.21.107]
  STAUR_5115: Peptidase, S1C (Protease Do) subfamily [K04771; EC 3.4.21.107]
  STAUR_6178: Peptidase, S1C (Protease Do) subfamily [K04771; EC 3.4.21.107]
  hlyD (STAUR_3164): Secretion protein [K07799]
  STAUR_3162: Acriflavin resistance family protein [K07788]
  STAUR_3163: Acriflavin resistance family protein [K07788]
  STAUR_3036: RNA polymerase sigma-70 factor [K02405]
  kdpD (STAUR_0220): Sensor protein [K07646; EC 2.7.13.3]
  kdpA (STAUR_0217): K+-transporting ATPase, [K01546]
  kdpB (STAUR_0218): K+-transporting ATPase, [K01547; EC 7.2.2.6]
  kdpC (STAUR_0219): K+-transporting ATPase, [K01548]

This pathway is Two-component system - Stigmatella aurantiaca.
KEGG pathway sur02020
Class: Environmental Information Processing > Signal transduction
